Wrap73
Organism: Rattus norvegicus (translated from human by orthology)
Identifier: Q641Y4

Regulation collected from pathway and interaction resources:
1. A6JNT8 regulates transcription of Wrap73 [PAZAR; PMID 19505939]
2. Binding partners, no direction known: Cep135 [HINT, IntAct, SPIKE; PMID 17353931, 26496610, 26638075, 33961781, 35709258, 17145710]; Pfdn2 [HINT, SPIKE; PMID 17353931, 33961781, 17145710]; Ssx2ip [HINT, IntAct; PMID 26545777, 26638075, 33961781, 26675238]